Photosynthesis > photophosphorylation > photosystem I > LHC-I complex > component LHCa6
Salvia bowleyana, MapMan bin assignment (PLAZA 5.0)

Identifier: 1.1.4.1.6
Parent bin: Photosynthesis > photophosphorylation > photosystem I > LHC-I complex

Genes assigned to this bin (1):
- SalBow6G1299
